Organism: Actinacidiphila guanduensis. Proteins placed by automatic annotation (unreviewed entries).

Sub-pathway: (S)-allantoin from urate
Step 1 of 3: factor independent urate hydroxylase (EC 1.7.3.3). Genes: SAMN05216259_110114 (A0A1H0K4M1)
  urate + O2 + H2O = 5-hydroxyisourate + H2O2 [RHEA:21368]

Pathway: urate degradation (purine metabolism) in Actinacidiphila guanduensis.
